Ribosome 30S subunit in Halorussus pelagicus RC-68

Genome GCF_004087835.1 (Euryarchaeota); 15 of 21 orthologous groups present.

- RpsB, Ribosomal protein S2 (COG0052): EP007_RS11885 (WP_128477862.1, 261 aa)
- RpsC, Ribosomal protein S3 (COG0092): EP007_RS03790 (WP_128476384.1, 306 aa)
- RpsD, Ribosomal protein S4 or related protein (COG0522): EP007_RS11935 (WP_128477870.1, 174 aa)
- RpsE, Ribosomal protein S5 (COG0098): EP007_RS03860 (WP_128476398.1, 214 aa)
- RpsG, Ribosomal protein S7 (COG0049): EP007_RS09170 (WP_128477368.1, 205 aa)
- RpsH, Ribosomal protein S8 (COG0096): EP007_RS03835 (WP_128476393.1, 130 aa)
- RpsI, Ribosomal protein S9 (COG0103): EP007_RS11905 (WP_128477865.1, 132 aa)
- RpsJ, Ribosomal protein S10 (COG0051): EP007_RS09220 (WP_115864703.1, 102 aa), EP007_RS10690 (WP_128477646.1, 108 aa)
- RpsK, Ribosomal protein S11 (COG0100): EP007_RS11930 (WP_128477869.1, 130 aa)
- RpsL, Ribosomal protein S12 (COG0048): EP007_RS09165 (WP_128477367.1, 142 aa)
- RpsM, Ribosomal protein S13 (COG0099): EP007_RS11940 (WP_128477871.1, 172 aa)
- RpsN, Ribosomal protein S14 (COG0199): EP007_RS03830 (WP_128476392.1, 60 aa)
- RpsO, Ribosomal protein S15P/S13E (COG0184): EP007_RS13220 (WP_128478101.1, 155 aa)
- RpsQ, Ribosomal protein S17 (COG0186): EP007_RS03805 (WP_128476387.1, 125 aa)
- RpsS, Ribosomal protein S19 (COG0185): EP007_RS03780 (WP_128476382.1, 141 aa)
Not found in this genome: RpsA (COG0539), RpsF (COG0360), RpsP (COG0228), RpsR (COG0238), RpsT (COG0268), RpsU (COG0828)
